Lipopolysaccharide Biosynthesis / Recycling in Actinomadura chibensis NBRC 106107
Subsystem of EMBL GEMs Actinomadura chibensis NBRC 106107, a genome-scale metabolic model of Actinomadura chibensis NBRC 106107. It holds 4 reactions.
The model file names no subsystems; reactions are grouped by the subsystem or pathway that their identifiers have in BiGG, VMH, KEGG or MetaCyc, so a group may be only a fragment of its pathway.

- Undecaprenyl phosphate + UDPgalactose -> UMP + Undecaprenyl-diphosphate-galactose in the cytosol. Galactosyltransferase LPS O antigen biosynthesis, no gene assigned.
- DTDP-L-rhamnose + Undecaprenyl-diphosphate-galactose -> DTDP + H+ + Undecaprenyl-diphosphate-galactose-rhamnose in the cytosol. Rhamnosyl transferase LPS O antigen biosynthesis, no gene assigned.
- GDP-D-mannose + Undecaprenyl-diphosphate-galactose-rhamnose -> GDP + H+ + Undecaprenyl-diphosphate-galactose-rhamnose-mannose in the cytosol. Mannosyl transferase LPS O antigen biosynthesis, no gene assigned.
- Undecaprenyl-diphosphate-galactose-rhamnose-mannose + CDP-abequose -> CDP + H+ + Undecaprenyl diphosphate galactose-rhamnose-mannose-abequose in the cytosol. Abequosyl transferase LPS O antigen biosynthesis, no gene assigned.